A KEGG organism pathway
Organism: Pseudodesulfovibrio portus (Prokaryotes > Bacteria > Thermodesulfobacteriota > Pseudodesulfovibrio)
Derived from the reference map by orthology, which does not show that the pathway is active here.

Genes:
  rpsA_1 (JCM14722_19860): 30S ribosomal protein S1 [K02945]
  rpsA_2 (JCM14722_31790): 30S ribosomal protein S1 [K02945]
  rpsB (JCM14722_29130): 30S ribosomal protein S2 [K02967]
  rpsC (JCM14722_28420): 30S ribosomal protein S3 [K02982]
  rpsD (JCM14722_28600): 30S ribosomal protein S4 [K02986]
  rpsE (JCM14722_28530): 30S ribosomal protein S5 [K02988]
  rpsF (JCM14722_06780): 30S ribosomal protein S6 [K02990]
  rpsG (JCM14722_28330): 30S ribosomal protein S7 [K02992]
  rpsH (JCM14722_28500): 30S ribosomal protein S8 [K02994]
  rpsI (JCM14722_12050): 30S ribosomal protein S9 [K02996]
  rpsJ (JCM14722_28350): 30S ribosomal protein S10 [K02946]
  rpsK (JCM14722_28590): 30S ribosomal protein S11 [K02948]
  rpsL (JCM14722_28320): 30S ribosomal protein S12 [K02950]
  rpsM (JCM14722_28580): 30S ribosomal protein S13 [K02952]
  rpsZ (JCM14722_28490): 30S ribosomal protein S14 type Z [K02954]
  rpsO (JCM14722_29430): 30S ribosomal protein S15 [K02956]
  rpsP (JCM14722_14030): 30S ribosomal protein S16 [K02959]
  rpsQ (JCM14722_28450): 30S ribosomal protein S17 [K02961]
  rpsR (JCM14722_06790): 30S ribosomal protein S18 [K02963]
  rpsS (JCM14722_28400): 30S ribosomal protein S19 [K02965]
  rpsT (JCM14722_01180): 30S ribosomal protein S20 [K02968]
  rpsU (JCM14722_02740): 30S ribosomal protein S21 [K02970]
  rplA (JCM14722_28270): 50S ribosomal protein L1 [K02863]
  rplB (JCM14722_28390): 50S ribosomal protein L2 [K02886]
  rplC (JCM14722_28360): 50S ribosomal protein L3 [K02906]
  rplD (JCM14722_28370): 50S ribosomal protein L4 [K02926]
  rplE (JCM14722_28480): 50S ribosomal protein L5 [K02931]
  rplF (JCM14722_28510): 50S ribosomal protein L6 [K02933]
  rplL (JCM14722_28290): 50S ribosomal protein L7/L12 [K02935]
  rplI (JCM14722_06800): 50S ribosomal protein L9 [K02939]
  rplJ (JCM14722_28280): 50S ribosomal protein L10 [K02864]
  rplK (JCM14722_28260): 50S ribosomal protein L11 [K02867]
  rplM (JCM14722_12040): 50S ribosomal protein L13 [K02871]
  rplN (JCM14722_28460): 50S ribosomal protein L14 [K02874]
  rplO (JCM14722_28550): 50S ribosomal protein L15 [K02876]
  rplP (JCM14722_28430): 50S ribosomal protein L16 [K02878]
  JCM14722_28620: hypothetical protein [K02879]
  rplR (JCM14722_28520): 50S ribosomal protein L18 [K02881]
  rplS (JCM14722_13990): 50S ribosomal protein L19 [K02884]
  rplT (JCM14722_08300): 50S ribosomal protein L20 [K02887]
  rplU (JCM14722_10880): 50S ribosomal protein L21 [K02888]
  rplV (JCM14722_28410): 50S ribosomal protein L22 [K02890]
  rplW (JCM14722_28380): 50S ribosomal protein L23 [K02892]
  rplX (JCM14722_28470): 50S ribosomal protein L24 [K02895]
  rplY (JCM14722_26100): 50S ribosomal protein L25 [K02897]
  JCM14722_10890: hypothetical protein [K02899]
  rpmB (JCM14722_12610): 50S ribosomal protein L28 [K02902]
  rpmC (JCM14722_28440): 50S ribosomal protein L29 [K02904]
  rpmD (JCM14722_28540): 50S ribosomal protein L30 [K02907]
  rpmE (JCM14722_04210): 50S ribosomal protein L31 [K02909]
  rpmF (JCM14722_12590): 50S ribosomal protein L32 [K02911]
  rpmG (JCM14722_28230): 50S ribosomal protein L33 [K02913]
  rpmI (JCM14722_08310): 50S ribosomal protein L35 [K02916]
  JCM14722_r00010: 16S ribosomal RNA [K01977]
  JCM14722_r00020: 23S ribosomal RNA [K01980]

Name of this pathway: Ribosome - Pseudodesulfovibrio portus
KEGG pathway ppor03010
Class: Genetic Information Processing > Translation
